# Cell cycle organisation > mitosis and meiosis > chromosome segregation > kinetochore proteins > center kinetochore protein (Mis12)

Organism: Lupinus albus
Source: MapMan bin assignment (PLAZA 5.0)

Genes assigned to this bin (1):
- Lalb_Chr13g0302571

Identifier: 13.3.2.3.3
Parent bin: Cell cycle organisation > mitosis and meiosis > chromosome segregation > kinetochore proteins
